Chorismate biosynthesis in Xylophilus rhododendri

Class: Metabolic intermediate biosynthesis. Proteins placed by automatic annotation (unreviewed entries).

Sub-pathway: chorismate from D-erythrose 4-phosphate and phosphoenolpyruvate
Step 1 of 7: 3-deoxy-7-phosphoheptulonate synthase (EC 2.5.1.54). Genes: GT347_18585 (A0A857J9M6)
  D-erythrose 4-phosphate + phosphoenolpyruvate + H2O = 7-phospho-2-dehydro-3-deoxy-D-arabino-heptonate + phosphate [RHEA:14717]
Step 2 of 7: 3-dehydroquinate synthase (EC 4.2.3.4). Genes: aroB (GT347_09565, A0A857J3H3)
  7-phospho-2-dehydro-3-deoxy-D-arabino-heptonate = 3-dehydroquinate + phosphate [RHEA:21968]
Step 3 of 7: 3-dehydroquinate dehydratase (EC 4.2.1.10). Genes: aroQ (GT347_00545, A0A857IYT7), aroQ (GT347_11295, A0A857J610), aroQ (GT347_23165, A0A857J9P8)
  3-dehydroquinate = 3-dehydroshikimate + H2O [RHEA:21096]
Step 4 of 7: shikimate dehydrogenase (NADP(+)) (EC 1.1.1.25). Genes: aroE (GT347_18525, A0A857J705)
  shikimate + NADP(+) = 3-dehydroshikimate + NADPH + H(+) [RHEA:17737]
Step 5 of 7: shikimate kinase (EC 2.7.1.71). Genes: aroK (GT347_09570, A0A857JF85)
  shikimate + ATP = 3-phosphoshikimate + ADP + H(+) [RHEA:13121]
Step 6 of 7: 3-phosphoshikimate 1-carboxyvinyltransferase (EC 2.5.1.19). Genes: aroA (GT347_19395, A0A857J9Q2)
  3-phosphoshikimate + phosphoenolpyruvate = 5-O-(1-carboxyvinyl)-3-phosphoshikimate + phosphate [RHEA:21256]
